Hydrogen sulfide biosynthesis in Gordonia sihwensis NBRC 108236

Class: Sulfur metabolism. Proteins placed by automatic annotation (unreviewed entries).

Sub-pathway: sulfite from sulfate
Step 1 of 3: sulfate adenylyltransferase (EC 2.7.7.4); adenylyl-sulfate kinase (EC 2.7.1.25). Genes: cysNC (GSI01S_09_00600, L7LK18)
  sulfate + ATP + H(+) = adenosine 5'-phosphosulfate + diphosphate [RHEA:18133]
  adenosine 5'-phosphosulfate + ATP = 3'-phosphoadenylyl sulfate + ADP + H(+) [RHEA:24152]
